Vitamin E biosynthesis

Organism: Triticum urartu
Source: Plant Reactome R-TUR-1119287; GO: vitamin E biosynthetic process (GO:0010189)

Inferred computationally, by protein orthology, from the curated rice pathway; names of forms and residue numbers follow that pathway's proteins.

Part of: Cofactor biosyntheses

Steps, following the curated links (steps without a link are placed after those that make their inputs):

Step 1. Conversion of HPP to HGTA
Equation: HPP + O2 → CO2 + HGTA
Takes place in: cytosol
Catalyst: PDS1, 4-hydroxyphenylpyruvate dioxygenase activity (EC 1.13.11.27)
Where:
  HPP = 3-(4-hydroxyphenyl)pyruvate
  HGTA = homogentisate
Follows, from another pathway: Tyrosine aminotransferase (in tyrosine degradation I)
Followed by: step 2
Leads on, in another pathway, to: Homogentisate 1,2-dioxygenase (in tyrosine degradation I)

Step 2. Conversion of HGTA to MPBQ
Equation: HGTA [chloroplast stroma] + phytyl-PP [chloroplast stroma] → 2-methyl-6-phytyl-1,4-benzoquinone [chloroplast stroma] + CO2 [chloroplast] + PPi [chloroplast]
Catalyst: LOC125520233 [chloroplast inner membrane], homogentisate phytyltransferase activity (EC 2.5.1.115)
Where:
  phytyl-PP = (E)-3,7,11,15-tetramethylhexadec-2-en-1-yl diphosphate
  2-methyl-6-phytyl-1,4-benzoquinone = (R,R)-2-methyl-6-phytylhydroquinone
Followed by: step 3

Step 3. Conversion of MPBQ to DMPBQ
Equation: 2-methyl-6-phytyl-1,4-benzoquinone + AdoMet → 2,3-dimethyl-6-phytyl-1,4-benzoquinone + AdoHcy
Takes place in: chloroplast stroma
Catalyst: TuG1812G0600002650.01 [chloroplast inner membrane], methyltransferase activity (EC 2.1.1)
Where:
  AdoMet = S-adenosyl-L-methionine zwitterion
  2,3-dimethyl-6-phytyl-1,4-benzoquinone = (R,R)-2,3-dimethyl-6-phytylhydroquinone
  AdoHcy = S-adenosyl-L-homocysteine zwitterion

Step 4. Conversion of gamma-tocopherol to alpha-tocopherol
Equation: AdoMet + gamma-tocopherol → AdoHcy + alpha-tocopherol
Takes place in: chloroplast stroma
Where:
  alpha-tocopherol = (R,R,R)-alpha-tocopherol

Step 5. Conversion of delta-tocopherol to beta-tocopherol
Equation: delta-tocopherol + AdoMet → beta-tocopherol + AdoHcy
Takes place in: chloroplast stroma
Catalyst: LOC125514295, tocopherol C-methyltransferase activity (EC 2.1.1.95)

Participating genes (4): LOC125514295, LOC125520233, PDS1, TuG1812G0600002650.01